MapMan bin: Protein biosynthesis > organelle machinery > plastidial ribosome biogenesis > small ribosomal subunit proteome > component cS22
Species: Oryza sativa Japonica Group
Database: MapMan bin assignment (MapMan store resource 541)
Identifier: 17.6.2.3.22
Parent bin: Protein biosynthesis > organelle machinery > plastidial ribosome biogenesis > small ribosomal subunit proteome

Genes assigned to this bin (1):
- LOC4346605 (30S ribosomal protein 2, chloroplastic)
